Organism: Oryza sativa Kitaake
Source: MapMan bin assignment (PLAZA 5.0)

Component (1):
OsKitaake05g190200

Component MCM9 (1):
OsKitaake06g081600

MapMan bin: Cell cycle organisation > DNA replication > initiation > MCM8-9 auxiliary complex
Identifier: 13.2.2.2
Parent bin: Cell cycle organisation > DNA replication > initiation
Child terms with annotated genes: Cell cycle organisation > DNA replication > initiation > MCM8-9 auxiliary complex > component MCM8 (1); Cell cycle organisation > DNA replication > initiation > MCM8-9 auxiliary complex > component MCM9 (1)
